# Carbon fixation pathways in prokaryotes - Streptomyces tabacisoli
KEGG pathway stac00720
Organism: Streptomyces tabacisoli (Prokaryotes > Bacteria > Actinomycetota > Streptomyces)
Derived from the reference map by orthology, which does not show that the pathway is active here.
Only part of this genome's gene assignments is listed here.
Class: Metabolism > Energy metabolism

Carbon fixation is an important pathway for autotrophs living in various environments. Plants and cyanobacteria fix CO2 as organic compounds using solar energy mainly by the reductive pentose phosphate cycle (also called Calvin cycle, Calvin-Benson cycle, or Calvin-Benson-Bassham cycle). There are, at least, five additional carbon fixation pathways known to exist in autotrophic bacteria and archaea, which differ in reducing compounds, energy source, and oxygen sensitivity of enzymes. (i) The reductive citric acid cycle (Arnon-Buchanan cycle) is found in microaerophiles and anaerobes, such as green sulfur bacteria. In one complete turn of this cycle, four molecules of CO2 are fixed by the enzymes that are sensitive to oxygen, resulting in the production of one molecule of oxaloacetate, which is itself an intermediate of the cycle. (ii) The reductive acetyl-CoA pathway (Wood-Ljungdahl pathway) is found in strictly anaerobic bacteria and archaea (Proteobacteria, Planctomycetes, Spirochaetes, and Euryarchaeota), some of which are methane-forming. A bifunctional enzyme, carbon monoxide dehydrogenase/acetyl-CoA synthase, catalyzes the reactions from CO2 to CO and from CO2 to a methyl group, and then to generate acetyl-CoA. (iii) The 3-hydroxypropionate bicycle is found in some green non-sulphur bacteria of the family Chloroflexaceae. In one complete turn of this bicycle, three molecules of bicarbonate are converted into one molecule of pyruvate. In addition, this bicycle provides the secondary benefit of useful intermediates for biosynthesis: acetyl-CoA, glyoxylate, and succinyl-CoA. (iv) The hydroxypropionate-hydroxybutyrate cycle is found in aerobic Crenarchaeota, Acidianus, Metallosphaera, and Sulfolobales. Some of the intermediates and the carboxylation reactions are the same as in the 3-hydroxypropionate bicycle. One complete turn of this cycle generates two molecules of acetyl-CoA, one of which is reutilized in the the cycle and the other is removed for cell material biosynthesis. (v) The dicarboxylate-hydroxybutyrate cycle was named after its intermediates: succinate (a kind of dicarboxylate) and hydroxybutyrate. This cycle has been found only in Ignicoccus hospitals, a strictly anaerobic hyperthermophilic archaea. Recent genome study suggests that this cycle may exist in Desulfurococcales (to which Ignicoccus belongs) and Thermoproteales (a taxon close to the origin of archaea). The first half of the cycle, from acetyl-CoA to succinate-CoA, corresponds to the reductive citric acid cycle and the latter half of the cycle, from succinate-CoA to two molecules of acetyl-CoA, corresponds to the hydroxypropionate-hydroxybutyrate cycle.

## Reactions
- (S)-Methylmalonyl-CoA => (R)-Methylmalonyl-CoA. (R)-Methylmalonyl-CoA <=> (S)-Methylmalonyl-CoA (R02765, EC 5.1.99.1). Catalysed by methylmalonyl-CoA/ethylmalonyl-CoA epimerase: mce (ABII15_26335).
- Succinate <=> Fumarate. Quinone + Succinate <=> Hydroquinone + Fumarate (R02164, EC 1.3.5.1). Catalysed by succinate dehydrogenase cytochrome b subunit: ABII15_34815.
- Acetoacetyl-CoA => Acetyl-CoA. 2 Acetyl-CoA <=> CoA + Acetoacetyl-CoA (R00238, EC 2.3.1.9). Catalysed by acetyl-CoA C-acetyltransferase: ABII15_32985.
- Acetyl-CoA => Pyruvate. 2 Reduced ferredoxin + Acetyl-CoA + CO2 + 2 H+ <=> 2 Oxidized ferredoxin + Pyruvate + CoA (R01196, EC 1.2.7.11). Catalysed by 2-oxoglutarate/2-oxoacid ferredoxin oxidoreductase subunit beta: ABII15_22560.
- Pyruvate => Phosphoenolpyruvate. ATP + Pyruvate + Orthophosphate <=> AMP + Phosphoenolpyruvate + Diphosphate (R00206, EC 2.7.9.1). Catalysed by pyruvate, orthophosphate dikinase: ppdK (ABII15_12880).
- Phosphoenolpyruvate => Oxaloacetate. Orthophosphate + Oxaloacetate <=> H2O + Phosphoenolpyruvate + CO2 (R00345, EC 4.1.1.31). Catalysed by phosphoenolpyruvate carboxylase: ppc (ABII15_16360).
- Oxaloacetate => (S)-Malate. (S)-Malate + NAD+ <=> Oxaloacetate + NADH + H+ (R00342, EC 1.1.1.37). Catalysed by malate dehydrogenase: ABII15_23520.
- Succinate => Succinyl-CoA. ATP + Succinate + CoA <=> ADP + Orthophosphate + Succinyl-CoA (R00405, EC 6.2.1.5). Catalysed by succinyl-CoA synthetase alpha subunit: sucD (ABII15_23470), sucD (ABII15_32335); succinyl-CoA synthetase beta subunit: sucC (ABII15_23465), sucC (ABII15_32330).
- Succinyl-CoA => 2-Oxoglutarate. 2 Reduced ferredoxin + Succinyl-CoA + CO2 + 2 H+ <=> 2 Oxidized ferredoxin + 2-Oxoglutarate + CoA (R01197, EC 1.2.7.11, 1.2.7.3). Catalysed by 2-oxoglutarate/2-oxoacid ferredoxin oxidoreductase subunit beta: ABII15_22560.
- Isocitrate => cis-Aconitate. Isocitrate <=> cis-Aconitate + H2O (R01900, EC 4.2.1.3). Catalysed by aconitate hydratase A / 2-methylisocitrate dehydratase: acnA (ABII15_29570).
- cis-Aconitate => Citrate. Citrate <=> cis-Aconitate + H2O (R01325, EC 4.2.1.3). Catalysed by aconitate hydratase A / 2-methylisocitrate dehydratase: acnA.
- 5,10-Methylenetetrahydrofolate => 5-Methyltetrahydrofolate. 5-Methyltetrahydrofolate + NAD+ <=> 5,10-Methylenetetrahydrofolate + NADH + H+ (R07168, EC 1.5.1.54). Catalysed by methylenetetrahydrofolate reductase (NADH): metF (ABII15_10790), metF (ABII15_38865).
- Acetyl-CoA <=> Acetyl phosphate. Acetyl-CoA + Orthophosphate <=> CoA + Acetyl phosphate (R00230, EC 2.3.1.8). Catalysed by phosphate acetyltransferase: pta (ABII15_26495).
- Acetate => Acetyl-CoA. ATP + Acetate + CoA <=> AMP + Diphosphate + Acetyl-CoA (R00235, EC 6.2.1.1). Catalysed by acetyl-CoA synthetase: acs (ABII15_17665).

## Modules complete in this genome
- Phosphate acetyltransferase-acetate kinase pathway, acetyl-CoA => acetate (M00579)
